hydroxylated mugineic acid phytosiderophore biosynthesis

Organism: Trifolium pratense
Source: RedcloverCyc enzyme list, placed on PMN pathways by enzyme name (computationally predicted pathway/genome database)

Reaction steps:
1. 2'-deoxymugineate + 2-oxoglutarate + dioxygen => H+ + mugineate + succinate + CO2 (EC 1.14.11.24; 1.14.11.24-RXN)
   enzyme: mugineic acid synthase, encoded by TP57577_TGAC_V2_GENE36247
2. mugineate + 2-oxoglutarate + dioxygen => 3-epihydroxymugineate + succinate + CO2 (EC 1.14.11.25; RXN-7982)
   no enzyme is linked to this step in the database
3. 2'-deoxymugineate + 2-oxoglutarate + dioxygen => 3-epihydroxy-2'-deoxymugineate + succinate + CO2 + H+ (EC 1.14.11.25; RXN-7983)
   no enzyme is linked to this step in the database

Genes (1): TP57577_TGAC_V2_GENE36247

Identifier: PWY-5925
Synonyms: MA biosynthesis
Pathway class: Siderophore and Metallophore Biosynthesis
Linked pathways: 2'-deoxymugineate -> 2'-deoxymugineic acid phytosiderophore biosynthesis
Expected taxonomic range: Poales
Expected taxonomic range: Poales
References: PMID 11117263, 8061321, 11346963, 9952442

Summary (from the reference record of this pathway):
Graminaceous plants use the chelating method for iron absorption also referred to as Fe(III)-phytosiderophore transport or strategy II Fe-uptake. Fe-chelating compounds are secreted into the rhizopshere, these compounds have six coordination sites (3 -COOH, 2 -NH and 1 -OH) that bind to Fe. These compounds are called mugineate family siderophores and seven compounds have been identified. Extensive biochemical and physiological studies have resulted in the entire pathway being worked out along with the corresponding genes being cloned [PMID 8061321]. Variations in the amounts of phytosiderophore secreted leading to increased tolerance in some species allows the possibility of engineering the critical enzymes into non-resistant species[PMID 11346963]. Hordeum vulgare secretes very high amounts of mugineate's including the hydroxylated ones 3-epihydroxy-2'-deoxymugineate and 3-epihydroxymugineate and is also the most resistant to Fe-deficieny [PMID 9952442].
